EMBL GEMs Mycobacterium triplex DSM 44626: Tyrosine, Tryptophan, and Phenylalanine Metabolism
Organism: Mycobacterium triplex DSM 44626
20 reactions and 21 genes.
The model file names no subsystems; reactions are grouped by the subsystem or pathway that their identifiers have in BiGG, VMH, KEGG or MetaCyc, so a group may be only a fragment of its pathway.

1. 3-deoxy-D-arabino-heptulosonate 7-phosphate synthetase (DDPA), EC 2.5.1.54
   D-Erythrose 4-phosphate + H2O + Phosphoenolpyruvate -> 2-Dehydro-3-deoxy-D-arabino-heptonate 7-phosphate + Phosphate  (cytosol)
   Genes: WP_036469835.1

2. 3-dehydroquinate synthase (DHQS), EC 4.2.3.4
   2-Dehydro-3-deoxy-D-arabino-heptonate 7-phosphate -> 3-Dehydroquinate + Phosphate  (cytosol)
   Genes: WP_036468521.1

3. 3-dehydroquinate dehydratase, irreversible (DHQTi), EC 4.2.1.10
   3-Dehydroquinate -> 3-Dehydroshikimate + H2O  (cytosol)
   Genes: WP_036468523.1

4. Shikimate dehydrogenase (SHK3Dr), EC 1.1.1.282
   3-Dehydroshikimate + H+ + Nicotinamide adenine dinucleotide phosphate - reduced <-> Nicotinamide adenine dinucleotide phosphate + Shikimate  (cytosol)
   Genes: WP_084163380.1

5. Shikimate kinase (SHKK), EC 2.7.1.71
   ATP + Shikimate -> ADP + H+ + Shikimate 5-phosphate  (cytosol)
   Genes: WP_036468520.1

6. 3-phosphoshikimate 1-carboxyvinyltransferase (PSCVT), EC 2.5.1.19
   Phosphoenolpyruvate + Shikimate 5-phosphate <-> 5-O-(1-Carboxyvinyl)-3-phosphoshikimate + Phosphate  (cytosol)
   Genes: WP_084163588.1

7. Chorismate synthase (CHORS), EC 4.2.3.5
   5-O-(1-Carboxyvinyl)-3-phosphoshikimate -> Chorismate + Phosphate  (cytosol)
   Genes: WP_036472344.1

8. Anthranilate synthase (ANS), EC 4.1.3.27
   Chorismate + L-Glutamine -> Anthranilate + L-Glutamate + H+ + Pyruvate  (cytosol)
   Genes: WP_036472394.1 or WP_051641216.1

9. Anthranilate phosphoribosyltransferase (ANPRT), EC 2.4.2.18
   Anthranilate + 5-Phospho-alpha-D-ribose 1-diphosphate -> Diphosphate + N-(5-Phospho-D-ribosyl)anthranilate  (cytosol)
   Genes: WP_084163445.1

10. Phosphoribosylanthranilate isomerase (irreversible) (PRAIi), EC 5.3.1.24
   N-(5-Phospho-D-ribosyl)anthranilate -> 1-(2-Carboxyphenylamino)-1-deoxy-D-ribulose 5-phosphate  (cytosol)
   Genes: WP_036468819.1 or WP_036473361.1

11. Indole-3-glycerol-phosphate synthase (IGPS), EC 4.1.1.48
   1-(2-Carboxyphenylamino)-1-deoxy-D-ribulose 5-phosphate + H+ -> C'-(3-Indolyl)-glycerol 3-phosphate + CO2 + H2O  (cytosol)
   Genes: WP_036468828.1

12. Tryptophan synthase (indoleglycerol phosphate) (TRPS1), EC 4.2.1.20
   C'-(3-Indolyl)-glycerol 3-phosphate + L-Serine -> Glyceraldehyde 3-phosphate + H2O + L-Tryptophan  (cytosol)
   Genes: WP_036468830.1 and WP_051641247.1

13. Tryptophan synthase (indoleglycerol phosphate) (TRPS3), EC 4.2.1.20
   C'-(3-Indolyl)-glycerol 3-phosphate -> Glyceraldehyde 3-phosphate + Indole  (cytosol)
   Genes: WP_036468830.1 and WP_051641247.1

14. Tryptophan synthase (indole) (TRPS2), EC 4.2.1.20
   Indole + L-Serine -> H2O + L-Tryptophan  (cytosol)
   Genes: WP_036468830.1 and WP_051641247.1

15. Phenylalanine transaminase (PHETA1), EC 2.6.1.9
   2-Oxoglutarate + L-Phenylalanine <-> L-Glutamate + Phenylpyruvate  (cytosol)
   Genes: WP_036470398.1 or WP_036470879.1

16. Tyrosine transaminase (TYRTA), EC 2.6.1.1, 2.6.1.5, 2.6.1.57
   2-Oxoglutarate + L-Tyrosine <-> 3-(4-Hydroxyphenyl)pyruvate + L-Glutamate  (cytosol)
   Genes: WP_036470398.1 or WP_036470879.1

17. Chorismate mutase (CHORM), EC 5.4.99.5
   Chorismate -> Prephenate  (cytosol)
   Genes: WP_084163414.1

18. Prephenate dehydrogenase (PPND), EC 1.3.1.12
   Nicotinamide adenine dinucleotide + Prephenate -> 3-(4-Hydroxyphenyl)pyruvate + CO2 + Nicotinamide adenine dinucleotide - reduced  (cytosol)
   Genes: WP_036465354.1

19. Prephenate dehydratase (PPNDH), EC 4.2.1.91
   H+ + Prephenate -> CO2 + H2O + Phenylpyruvate  (cytosol)
   Genes: WP_036465474.1

20. Indole 3 pyruvate decarboxylase (INDPYRD), EC 4.1.1.74
   H+ + Indolepyruvate <-> CO2 + Indole 3 acetaldehyde  (cytosol)
   Genes: WP_036471459.1

Genes: WP_084163445.1, WP_036472394.1, WP_051641216.1, WP_084163414.1, WP_036472344.1, WP_036469835.1, WP_036468521.1, WP_036468523.1, WP_036468828.1, WP_036471459.1, WP_036470398.1, WP_036470879.1, WP_036465354.1, WP_036465474.1, WP_036468819.1, WP_036473361.1, WP_084163588.1, WP_084163380.1, WP_036468520.1, WP_036468830.1, WP_051641247.1